spermidine biosynthesis I

Organism: Kalanchoe laxiflora
Source: KlaxifloraCyc enzyme list, placed on PMN pathways by enzyme name (computationally predicted pathway/genome database)

Reaction steps:
1. S-adenosyl-L-methionine + H+ => S-adenosyl 3-(methylsulfanyl)propylamine + CO2 (EC 4.1.1.50; SAMDECARB-RXN)
   enzyme: S-adenosylmethionine decarboxylase, encoded by Kalax.0418s0017, Kalax.0268s0025, Kalax.0217s0005, Kalax.0217s0028, Kalax.0039s0146, Kalax.0039s0161, Kalax.0039s0171, Kalax.0009s0157, Kalax.0217s0019, Kalax.0217s0027, Kalax.0004s0095, Kalax.0539s0025, Kalax.0442s0005
2. putrescine + S-adenosyl 3-(methylsulfanyl)propylamine => H+ + spermidine + S-methyl-5'-thioadenosine (EC 2.5.1.16; SPERMIDINESYN-RXN)
   enzyme: spermidine synthase, encoded by Kalax.0492s0038, Kalax.0100s0035, Kalax.0005s0296, Kalax.0009s0032, Kalax.0277s0015, Kalax.0308s0012, Kalax.0740s0011

Genes (20): Kalax.0418s0017, Kalax.0268s0025, Kalax.0217s0005, Kalax.0217s0028, Kalax.0039s0146, Kalax.0039s0161, Kalax.0039s0171, Kalax.0009s0157, Kalax.0217s0019, Kalax.0217s0027, Kalax.0004s0095, Kalax.0539s0025, Kalax.0442s0005, Kalax.0492s0038, Kalax.0100s0035, Kalax.0005s0296, Kalax.0009s0032, Kalax.0277s0015, Kalax.0308s0012, Kalax.0740s0011

Identifier: BSUBPOLYAMSYN-PWY
Synonyms: arginine degradation to spermidine; spermidine biosynthesis
Pathway class: Spermidine Biosynthesis
Part of: L-methionine salvage cycle I (bacteria and plants); superpathway of polyamine biosynthesis II; superpathway of polyamine biosynthesis
Linked pathways: putrescine -> putrescine biosynthesis I -> putrescine biosynthesis III; S-adenosyl-L-methionine -> S-adenosyl-L-methionine biosynthesis
Evidence in the reference record: experimental

Summary (from the reference record of this pathway):
General Information: The polyamines (the most common of which are putrescine, spermidine and spermine) are a group of positively charged organic polycations that are involved in many biological processes, including binding to nucleic acids, stabilizing membranes, and stimulating several enzymes. In plants, polyamines have been involved in senescence and morphogenesis [PMID 11537482]. Their specific molecular functions in vivo are however not yet fully understood. putrescine and spermidine are found in all life forms, and spermine is found mostly in eukaryotes. spermidine is formed by the addition of a propylamine moiety to putrescine, catalyzed by an aminopropyltransferase termed spermidine synthase. The propylamine group is transferred from S-adenosyl 3-(methylthio)propylamine, which is produced by the action of the pyruvoyl-containing enzyme adenosylmethionine decarboxylase. The other product of the aminopropyltransferase reaction is S-methyl-5'-thioadenosine (MTA), which is recycled back to L-methionine.
